Organism: Caulobacter mirabilis. Proteins placed by automatic annotation (unreviewed entries).

Sub-pathway: adenosylcobalamin from cob(II)yrinate a,c-diamide
Step 2 of 7: corrinoid adenosyltransferase (EC 2.5.1.17). Genes: CSW64_18995 (A0A2D2B228)
  2 cob(II)yrinate a,c diamide + reduced [electron-transfer flavoprotein] + 2 ATP = 2 adenosylcob(III)yrinate a,c-diamide + 2 triphosphate + oxidized [electron-transfer flavoprotein] + 3 H(+) [RHEA:11528]
  2 cob(II)alamin + reduced [electron-transfer flavoprotein] + 2 ATP = 2 adenosylcob(III)alamin + 2 triphosphate + oxidized [electron-transfer flavoprotein] + 3 H(+) [RHEA:28671]
Step 2 of 7: corrinoid adenosyltransferase (EC 2.5.1.17). Genes: cobO (CSW64_14780, A0A2D2B004)
  2 cob(II)alamin + reduced [electron-transfer flavoprotein] + 2 ATP = 2 adenosylcob(III)alamin + 2 triphosphate + oxidized [electron-transfer flavoprotein] + 3 H(+) [RHEA:28671]
  2 cob(II)yrinate a,c diamide + reduced [electron-transfer flavoprotein] + 2 ATP = 2 adenosylcob(III)yrinate a,c-diamide + 2 triphosphate + oxidized [electron-transfer flavoprotein] + 3 H(+) [RHEA:11528]
Step 5 of 7: adenosylcobinamide-phosphate guanylyltransferase (EC 2.7.7.62); adenosylcobinamide kinase (EC 2.7.1.156). Genes: CSW64_14775 (A0A2D2AZY2)
  adenosylcob(III)inamide phosphate + GTP + H(+) = adenosylcob(III)inamide-GDP + diphosphate [RHEA:22712]
  adenosylcob(III)inamide + GTP = adenosylcob(III)inamide phosphate + GDP + H(+) [RHEA:15765]
  adenosylcob(III)inamide + ATP = adenosylcob(III)inamide phosphate + ADP + H(+) [RHEA:15769]
Step 7 of 7: adenosylcobinamide-GDP ribazoletransferase (EC 2.7.8.26). Genes: cobS (CSW64_14730, A0A2D2B068)
  alpha-ribazole 5'-phosphate + adenosylcob(III)inamide-GDP = adenosylcob(III)alamin 5'-phosphate + GMP + H(+) [RHEA:23560]
  alpha-ribazole + adenosylcob(III)inamide-GDP = adenosylcob(III)alamin + GMP + H(+) [RHEA:16049]

Not placed at a step:
Other members. Genes: cobQ (CSW64_14740, A0A2D2AZY0), cobD (CSW64_14745, A0A2D2B4C3)

Pathway: adenosylcobalamin biosynthesis (cofactor biosynthesis) in Caulobacter mirabilis.
